One subsystem of EMBL GEMs Streptomyces lydicus 103, a genome-scale metabolic model of Streptomyces lydicus 103: 18 reactions and 15 genes.
The model file names no subsystems; reactions are grouped by the subsystem or pathway that their identifiers have in BiGG, VMH, KEGG or MetaCyc, so a group may be only a fragment of its pathway.

reaction | equation | compartment | EC | gene rule | PMID
Homoserine O trans acetylase | Acetyl-CoA + L-Homoserine <-> CoA + O Acetyl L homoserine | cytosol | 2.3.1.31 | WP_069569563.1 | -
O acetylhomoserine  thiol  lyase | Hydrogen sulfide + O Acetyl L homoserine -> Acetate + H+ + L-Homocysteine | cytosol | 2.5.1.49 | - | -
Adenosylhomocysteinase | S-Adenosyl-L-homocysteine + H2O <-> Adenosine + L-Homocysteine | cytosol | 3.3.1.1 | WP_069567436.1 | -
Cystathionine beta synthase | L-Homocysteine + L-Serine -> L-Cystathionine + H2O | cytosol | 4.2.1.22 | WP_069573379.1 | -
Cystathionine g lyase | L-Cystathionine + H2O -> 2-Oxobutanoate + L-Cysteine + Ammonium | cytosol | 4.4.1.1 | WP_069573156.1 | -
O-succinylhomoserine lyase (L-cysteine) | L-Cysteine + O-Succinyl-L-homoserine -> L-Cystathionine + H+ + Succinate | cytosol | 2.5.1.48 | WP_069573156.1 | -
Cystathionine b-lyase | L-Cystathionine + H2O -> L-Homocysteine + Ammonium + Pyruvate | cytosol | 4.4.1.8 | WP_069573745.1 or WP_099055545.1 | -
Homocysteine S-methyltransferase | S-Adenosyl-L-methionine + L-Homocysteine -> S-Adenosyl-L-homocysteine + H+ + L-Methionine | cytosol | 2.1.1.10 | WP_069566963.1 or WP_069570831.1 | -
Cytosine 5 methyltransferase | S-Adenosyl-L-methionine + Cytosine <-> S-Adenosyl-L-homocysteine + H+ + 5-Methylcytosine | cytosol | 2.1.1.37 | - | -
Methionine adenosyltransferase | ATP + H2O + L-Methionine -> S-Adenosyl-L-methionine + Phosphate + Diphosphate | cytosol | 2.5.1.6 | metK [WP_033267861_1] | -
Methionine oxidation (spontaneous) | Hydrogen peroxide + L-Methionine -> H2O + L-Methionine Sulfoxide | cytosol | - | none (spontaneous) | -
L-methionine-S-oxide reductase | L-Methionine Sulfoxide + Reduced thioredoxin -> H2O + L-Methionine + Oxidized thioredoxin | cytosol | 1.8.4.14 | (WP_069571911.1 and WP_069572258.1) or (WP_069572258.1 and WP_069573198.1) or (WP_069572258.1 and WP_069574078.1) | -
Methionine oxidation 2 (spontaneous) | Hydrogen peroxide + L-Methionine -> H2O + L-methionine-R-sulfoxide | cytosol | - | none (spontaneous) | -
L-methionine-R-sulfoxide reductase | L-methionine-R-sulfoxide + Reduced thioredoxin -> H2O + L-Methionine + Oxidized thioredoxin | cytosol | 1.8.4.14 | WP_069571354.1 | -
Methionine synthase | 5-Methyltetrahydrofolate + L-Homocysteine -> H+ + L-Methionine + 5,6,7,8-Tetrahydrofolate | cytosol | 2.1.1.13 | WP_069568720.1 | -
Homoserine O-succinyltransferase | L-Homoserine + Succinyl-CoA -> CoA + O-Succinyl-L-homoserine | cytosol | 2.3.1.46 | - | -
O-succinylhomoserine lyase (H2S) | Hydrogen sulfide + O-Succinyl-L-homoserine -> H+ + L-Homocysteine + Succinate | cytosol | 2.5.1.48 | WP_069573156.1 | -
O succinylhomoserine lyase  elimination   reversible | H2O + O-Succinyl-L-homoserine -> 2-Oxobutanoate + H+ + Ammonium + Succinate | cytosol | 4.2.99.9 | WP_069573156.1 | -

Subsystem: Methionine Metabolism